Organism: Xenorhabdus nematophila ATCC 19061. Proteins placed by automatic annotation (unreviewed entries).

Sub-pathway: FAD from FMN
Step 1 of 1: FAD synthase (EC 2.7.7.2); riboflavin kinase (EC 2.7.1.26). Genes: ribF (XNC1_3786, D3VB42)
  FMN + ATP + H(+) = FAD + diphosphate [RHEA:17237]
  riboflavin + ATP = FMN + ADP + H(+) [RHEA:14357]

Pathway: FAD biosynthesis (cofactor biosynthesis) in Xenorhabdus nematophila ATCC 19061.
